Menaquinone biosynthesis in Flavobacterium crassostreae

Class: Quinol/quinone metabolism. Proteins placed by automatic annotation (unreviewed entries).

Sub-pathway: menaquinol from 1,4-dihydroxy-2-naphthoate
Step 1 of 2: 1,4-dihydroxy-2-naphthoate polyprenyltransferase (EC 2.5.1.74). Genes: menA (LPBF_07060, A0A1B9E291)
  an all-trans-polyprenyl diphosphate + 1,4-dihydroxy-2-naphthoate + H(+) = a 2-demethylmenaquinol + CO2 + diphosphate [RHEA:26478]
Step 2 of 2: demethylmenaquinone methyltransferase (EC 2.1.1.163). Genes: menG (LPBF_08990, A0A1B9DZT1)
  a 2-demethylmenaquinol + S-adenosyl-L-methionine = a menaquinol + S-adenosyl-L-homocysteine + H(+) [RHEA:42640]

Not placed at a step:
Member: 2-succinyl-5-enolpyruvyl-6-hydroxy-3-cyclohexene-1-carboxylic-acid synthase (EC 2.2.1.9). Genes: menD (LPBF_11540, A0A1B9DN90)
  isochorismate + 2-oxoglutarate + H(+) = 5-enolpyruvoyl-6-hydroxy-2-succinyl-cyclohex-3-ene-1-carboxylate + CO2 [RHEA:25593]
Member: 1,4-dihydroxy-2-naphthoyl-CoA synthase (EC 4.1.3.36). Genes: menB (LPBF_07075, A0A1B9E2A7)
  2-succinylbenzoyl-CoA + H(+) = 1,4-dihydroxy-2-naphthoyl-CoA + H2O [RHEA:26562]
